Citrate cycle (TCA cycle) - Passer montanus (Eurasian tree sparrow)
KEGG pathway pmoa00020
Organism: Passer montanus (Eurasian tree sparrow) (Eukaryotes > Animals > Birds > Passeriformes)
Projected from a reference pathway through KEGG orthologs, so not all of it need apply to this organism.
Class: Metabolism > Carbohydrate metabolism

The citrate cycle (TCA cycle, Krebs cycle) is an important aerobic pathway for the final steps of the oxidation of carbohydrates and fatty acids. The cycle starts with acetyl-CoA, the activated form of acetate, derived from glycolysis and pyruvate oxidation for carbohydrates and from beta oxidation of fatty acids. The two-carbon acetyl group in acetyl-CoA is transferred to the four-carbon compound of oxaloacetate to form the six-carbon compound of citrate. In a series of reactions two carbons in citrate are oxidized to CO2 and the reaction pathway supplies NADH for use in the oxidative phosphorylation and other metabolic processes. The pathway also supplies important precursor metabolites including 2-oxoglutarate. At the end of the cycle the remaining four-carbon part is transformed back to oxaloacetate. According to the genome sequence data, many organisms seem to lack genes for the full cycle, but contain genes for specific segments.

Citrate cycle, first carbon oxidation, oxaloacetate => 2-oxoglutarate (module M00010, complete in this genome):
(1) Oxaloacetate + Acetyl-CoA <=> Citrate. Citrate + CoA <=> Acetyl-CoA + H2O + Oxaloacetate (R00351, EC 2.3.3.1). Catalysed by citrate synthase: CS (120505748).
(2) Citrate <=> Isocitrate. Citrate <=> cis-Aconitate + H2O (R01325, EC 4.2.1.3). Catalysed by aconitate hydratase: ACO2 (120510012), ACO1 (120513583). Then: Isocitrate <=> cis-Aconitate + H2O (R01900, EC 4.2.1.3). Catalysed by aconitate hydratase: ACO2, ACO1. Alternatively: Citrate <=> Isocitrate (R01324, EC 4.2.1.3). Catalysed by aconitate hydratase: ACO2, ACO1.
(3) Isocitrate => 2-Oxoglutarate. Isocitrate + NADP+ <=> Oxalosuccinate + NADPH + H+ (R01899, EC 1.1.1.42). Catalysed by isocitrate dehydrogenase: IDH1 (120500461), IDH2 (120508889). Then: Oxalosuccinate <=> 2-Oxoglutarate + CO2 (R00268, EC 1.1.1.42). Catalysed by isocitrate dehydrogenase: IDH1, IDH2. Alternatively: Isocitrate + NADP+ <=> 2-Oxoglutarate + CO2 + NADPH + H+ (R00267, EC 1.1.1.42). Catalysed by isocitrate dehydrogenase: IDH1, IDH2. Alternatively: Isocitrate + NAD+ <=> 2-Oxoglutarate + CO2 + NADH + H+ (R00709, EC 1.1.1.41). Catalysed by isocitrate dehydrogenase (NAD+): 120507312, IDH3B (120509456), IDH3A (120512873).

Pyruvate oxidation, pyruvate => acetyl-CoA (module M00307, complete in this genome):
(1) Pyruvate + Thiamin diphosphate => 2-(alpha-Hydroxyethyl)thiamine diphosphate. Pyruvate + Thiamin diphosphate <=> 2-(alpha-Hydroxyethyl)thiamine diphosphate + CO2 (R00014, EC 1.2.4.1). Catalysed by pyruvate dehydrogenase E1 component subunit alpha: PDHA1 (120504526); pyruvate dehydrogenase E1 component subunit beta: PDHB (120514097).
(2) 2-(alpha-Hydroxyethyl)thiamine diphosphate + Enzyme N6-(lipoyl)lysine <=> [Dihydrolipoyllysine-residue acetyltransferase] S-acetyldihydrolipoyllysine + Thiamin diphosphate (R03270, EC 1.2.4.1). Catalysed by pyruvate dehydrogenase E1 component subunit alpha: PDHA1; pyruvate dehydrogenase E1 component subunit beta: PDHB.
(3) [Dihydrolipoyllysine-residue acetyltransferase] S-acetyldihydrolipoyllysine <=> Acetyl-CoA + Enzyme N6-(dihydrolipoyl)lysine. Acetyl-CoA + Enzyme N6-(dihydrolipoyl)lysine <=> CoA + [Dihydrolipoyllysine-residue acetyltransferase] S-acetyldihydrolipoyllysine (R02569, EC 2.3.1.12). Catalysed by pyruvate dehydrogenase E2 component (dihydrolipoyllysine-residue acetyltransferase): DLAT (120508358).
  Alternative to steps 1-3: Pyruvate => Acetyl-CoA. Pyruvate + CoA + NAD+ <=> Acetyl-CoA + CO2 + NADH + H+ (R00209, EC 1.2.1.104). Catalysed by pyruvate dehydrogenase E1 component subunit alpha: PDHA1; pyruvate dehydrogenase E1 component subunit beta: PDHB; dihydrolipoyl dehydrogenase: DLD (120498127); pyruvate dehydrogenase E2 component (dihydrolipoyllysine-residue acetyltransferase): DLAT.
(4) Enzyme N6-(dihydrolipoyl)lysine <=> Enzyme N6-(lipoyl)lysine. Enzyme N6-(dihydrolipoyl)lysine + NAD+ <=> Enzyme N6-(lipoyl)lysine + NADH + H+ (R07618, EC 1.8.1.4). Catalysed by dihydrolipoyl dehydrogenase: DLD.

Citrate cycle (TCA cycle, Krebs cycle) (module M00009, partly present):
(1) Acetyl-CoA + Oxaloacetate <=> Citrate. Reaction R00351 (CS), as in step 1 of module M00010.
(2) Citrate <=> Isocitrate. Reaction R01325 (ACO2, ACO1), as in step 2 of module M00010. Then: Reaction R01900 (ACO2, ACO1), as in step 2 of module M00010. Alternatively: Reaction R01324 (ACO2, ACO1), as in step 2 of module M00010.
(3) Isocitrate => 2-Oxoglutarate. Reaction R01899 (IDH1, IDH2), as in step 3 of module M00010. Then: Reaction R00268 (IDH1, IDH2), as in step 3 of module M00010. Alternatively: Reaction R00267 (IDH1, IDH2), as in step 3 of module M00010. Alternatively: Reaction R00709 (120507312, IDH3B, IDH3A), as in step 3 of module M00010.
(4) 2-Oxoglutarate + Enzyme N6-(lipoyl)lysine => [Dihydrolipoyllysine-residue succinyltransferase] S-succinyldihydrolipoyllysine. 2-Oxoglutarate + Thiamin diphosphate <=> 3-Carboxy-1-hydroxypropyl-ThPP + CO2 (R00621, EC 1.2.4.2). Catalysed by 2-oxoglutarate dehydrogenase E1 component: OGDH (120505447), OGDHL (120507280). Then: 3-Carboxy-1-hydroxypropyl-ThPP + Enzyme N6-(lipoyl)lysine <=> [Dihydrolipoyllysine-residue succinyltransferase] S-succinyldihydrolipoyllysine + Thiamin diphosphate (R03316, EC 1.2.4.2). Catalysed by 2-oxoglutarate dehydrogenase E1 component: OGDH, OGDHL. Alternatively: 2-Oxoglutarate + Enzyme N6-(lipoyl)lysine <=> [Dihydrolipoyllysine-residue succinyltransferase] S-succinyldihydrolipoyllysine + CO2 (R01700, EC 1.2.4.2). Catalysed by 2-oxoglutarate dehydrogenase E1 component: OGDH, OGDHL.
(5) [Dihydrolipoyllysine-residue succinyltransferase] S-succinyldihydrolipoyllysine <=> Succinyl-CoA + Enzyme N6-(dihydrolipoyl)lysine. Succinyl-CoA + Enzyme N6-(dihydrolipoyl)lysine <=> CoA + [Dihydrolipoyllysine-residue succinyltransferase] S-succinyldihydrolipoyllysine (R02570, EC 2.3.1.61). Catalysed by 2-oxoglutarate dehydrogenase E2 component (dihydrolipoamide succinyltransferase): DLST (120500375).
(6) Enzyme N6-(dihydrolipoyl)lysine <=> Enzyme N6-(lipoyl)lysine. Reaction R07618 (DLD), as in step 4 of module M00307.
(7) Succinyl-CoA <=> Succinate. GTP + Succinate + CoA <=> GDP + Orthophosphate + Succinyl-CoA (R00432, EC 6.2.1.4). Catalysed by succinyl-CoA synthetase alpha subunit: SUCLG1 (120509355); succinyl-CoA synthetase beta subunit: SUCLA2 (120505751), SUCLG2 (120514171). Alternatively: ITP + Succinate + CoA <=> IDP + Orthophosphate + Succinyl-CoA (R00727, EC 6.2.1.4). Catalysed by succinyl-CoA synthetase alpha subunit: SUCLG1; succinyl-CoA synthetase beta subunit: SUCLA2, SUCLG2.
(8) Succinate <=> Fumarate. Quinone + Succinate <=> Hydroquinone + Fumarate (R02164, EC 1.3.5.1). Catalysed by succinate dehydrogenase (ubiquinone) flavoprotein subunit: SDHA (120502950); succinate dehydrogenase (ubiquinone) iron-sulfur subunit: SDHB (120496758); succinate dehydrogenase (ubiquinone) cytochrome b560 subunit: SDHC (120512280).
(9) Fumarate <=> (S)-Malate. (S)-Malate <=> Fumarate + H2O (R01082, EC 4.2.1.2). Catalysed by fumarate hydratase, class II: FH (120502955).
(10) (S)-Malate <=> Oxaloacetate. (S)-Malate + NAD+ <=> Oxaloacetate + NADH + H+ (R00342, EC 1.1.1.37). Catalysed by malate dehydrogenase: MDH1 (120506819); malate dehydrogenase: MDH2 (120507832).

Further reactions:
  Acetyl-CoA + Oxaloacetate <=> Citrate. ATP + Citrate + CoA <=> ADP + Orthophosphate + Acetyl-CoA + Oxaloacetate (R00352, EC 2.3.3.8). Catalysed by ATP citrate (pro-S)-lyase: ACLY (120496574).
  Oxaloacetate => Phosphoenolpyruvate. GTP + Oxaloacetate <=> GDP + Phosphoenolpyruvate + CO2 (R00431, EC 4.1.1.32). Catalysed by phosphoenolpyruvate carboxykinase (GTP): PCK1 (120507033).
  Oxaloacetate => Phosphoenolpyruvate. ITP + Oxaloacetate <=> IDP + Phosphoenolpyruvate + CO2 (R00726, EC 4.1.1.32). Catalysed by phosphoenolpyruvate carboxykinase (GTP): PCK1.
  Pyruvate => Oxaloacetate. ATP + Pyruvate + HCO3- <=> ADP + Orthophosphate + Oxaloacetate (R00344, EC 6.4.1.1). Catalysed by pyruvate carboxylase: PC (120507317).

Other genes on the map:
  PDHX (120511386): pyruvate dehydrogenase protein X component, mitochondrial [K13997]

Modules complete in this genome:
  Citrate cycle, first carbon oxidation, oxaloacetate => 2-oxoglutarate (M00010)
  Gluconeogenesis, oxaloacetate => fructose-6P (M00003)
  Pyruvate oxidation, pyruvate => acetyl-CoA (M00307)
